Organism: Acinetobacter stercoris. Proteins placed by automatic annotation (unreviewed entries).

Sub-pathway: 2-hydroxy-3-oxobutyl phosphate from D-ribulose 5-phosphate
Step 1 of 1: 3,4-dihydroxy-2-butanone-4-phosphate synthase (EC 4.1.99.12). Genes: ribBA (KPC_0369, A0A2U3MUT9), ribB (KPC_1549, A0A2U3MY97)
  D-ribulose 5-phosphate = (2S)-2-hydroxy-3-oxobutyl phosphate + formate + H(+) [RHEA:18457]

Sub-pathway: 5-amino-6-(D-ribitylamino)uracil from GTP
Step 1 of 4: GTP cyclohydrolase II (EC 3.5.4.25). Genes: ribA (KPC_0399, A0A2U3MUW9)
  GTP + 4 H2O = 2,5-diamino-6-hydroxy-4-(5-phosphoribosylamino)-pyrimidine + formate + 2 phosphate + 3 H(+) [RHEA:23704]
Step 2 of 4: diaminohydroxyphosphoribosylaminopyrimidine deaminase (EC 3.5.4.26); 5-amino-6-(5-phosphoribosylamino)uracil reductase (EC 1.1.1.193). Genes: ribD (KPC_1976, A0A2U3MZF4)
  2,5-diamino-6-hydroxy-4-(5-phosphoribosylamino)-pyrimidine + H2O + H(+) = 5-amino-6-(5-phospho-D-ribosylamino)uracil + NH4(+) [RHEA:21868]
  5-amino-6-(5-phospho-D-ribitylamino)uracil + NADP(+) = 5-amino-6-(5-phospho-D-ribosylamino)uracil + NADPH + H(+) [RHEA:17845]

Sub-pathway: riboflavin from 2-hydroxy-3-oxobutyl phosphate and 5-amino-6-(D-ribitylamino)uracil
Step 1 of 2: 6,7-dimethyl-8-ribityllumazine synthase (EC 2.5.1.78). Genes: ribH (KPC_0368, A0A2U3MUS1)
  (2S)-2-hydroxy-3-oxobutyl phosphate + 5-amino-6-(D-ribitylamino)uracil = 6,7-dimethyl-8-(1-D-ribityl)lumazine + phosphate + 2 H2O + H(+) [RHEA:26152]

Pathway: riboflavin biosynthesis (cofactor biosynthesis) in Acinetobacter stercoris.
